# RNA processing > organelle machinery > RNA modification

Organism: Ceratophyllum demersum
Source: MapMan bin assignment (PLAZA 5.0)

RNA processing > organelle machinery > RNA modification > tRNA modification (2):
CDE03G0055 CDE04G2511

RNA processing > organelle machinery > RNA modification > rRNA methylation (1):
- CDE06G0577

RNA processing > organelle machinery > RNA modification > C-to-U RNA editing (42):
- CDE08G0713
- CDE05G1375
- CDE11G1024
- CDE11G0688
- CDE12G0020
- CDE06G2301
- CDE02G1225
- CDE04G1431
- CDE05G2948
- CDE02G3862
- CDE08G0673
- CDE05G1803
- CDE10G0340
- CDE07G1516
- CDE11G0878
- CDE04G3676
- CDE06G0169
- CDE04G0989
- CDE05G3581
- CDE08G0837
- CDE02G3855
- CDE04G2250
- CDE08G0759
- CDE04G2492
- CDE05G1822
- CDE05G0910
- CDE12G0692
- CDE05G3387
- CDE03G0356
- CDE05G2972
- CDE04G2562
- CDE04G1778
- CDE02G3804
- CDE11G0854
- CDE04G3699
- CDE06G0405
- CDE05G0457
- CDE06G1073
- CDE07G1239
- CDE04G2114
- CDE09G0011
- CDE05G1655

RNA processing > organelle machinery > RNA modification > A-to-I RNA editing (2):
- CDE04G2499
- CDE03G0168

Identifier: 16.11.3
Parent bin: RNA processing > organelle machinery
Child terms with annotated genes: RNA processing > organelle machinery > RNA modification > tRNA modification (2); RNA processing > organelle machinery > RNA modification > rRNA methylation (1); RNA processing > organelle machinery > RNA modification > C-to-U RNA editing (42); RNA processing > organelle machinery > RNA modification > A-to-I RNA editing (2)
